Organism: Aquilegia coerulea
Source: AcoeruleaCyc enzyme list, placed on PMN pathways by enzyme name (computationally predicted pathway/genome database)

Reaction steps:
1. a 5,10-methenyltetrahydrofolate + H2O <=> an N10-formyltetrahydrofolate + H+ (EC 3.5.4.9)
   enzyme: methenyltetrahydrofolate cyclohydrolase, encoded by Aqcoe5G084200, Aqcoe5G179300, Aqcoe2G152800, Aqcoe7G427300
2. an N10-formyltetrahydrofolate + N1-(5-phospho-β-D-ribosyl)glycinamide => a tetrahydrofolate + N2-formyl-N1-(5-phospho-β-D-ribosyl)glycinamide + H+ (EC 2.1.2.2)
   enzyme: phosphoribosylglycinamide formyltransferase, encoded by Aqcoe3G221000, Aqcoe7G351100

Genes (6): Aqcoe5G084200, Aqcoe5G179300, Aqcoe2G152800, Aqcoe7G427300, Aqcoe3G221000, Aqcoe7G351100

The pathway described above is: tetrahydrofolate salvage from 5,10-methenyltetrahydrofolate

Identifier: PWY-6613
Synonyms: folic acid salvage; folate salvage; THF salvage
Pathway class: Folate Biosynthesis
Linked pathways: 5,6,7,8-tetrahydrofolate -> folate polyglutamylation
Evidence in the reference record: experimental

Summary (from the reference record of this pathway):
General Background

Tetrahydrofolate (vitamin B9) and its derivatives, commonly termed folates, are essential cofactors that facilitate the transfer of one-carbon units from donor molecules into important biosynthetic pathways leading to methionine, purine, and pyrimidine biosynthesis. Folates also mediate the interconversion of serine and glycine, play a role in histidine catabolism [PMID 11001804], and in plants are also involved in photorespiration, amino acid metabolism and chloroplastic protein biosynthesis [PMID 11960743] [PMID 12644692].

Folates are abundant in green leaves, and folic acid was initially isolated from a large amount (four tons) of spinach leaves. The name folate is derived from the Latin folium (leaf) [PMID 3067148].

Folates are modified by the addition of glutamate moieties conjugated one to another via a series of γ-glutamyl links to form an oligo-γ-glutamyl tail. The polyglutamylated forms are usually preferred by the enzymes that use folates since the turnover rate of those compounds is markedly increased [PMID 9190084]. In addition, in eukaryotic cells the glutamylated forms of folate facilitate the retention of the vitamin within the cell and its subcellular compartments [PMID 1916088].

tetrahydropteroyl mono-L-glutamate (H4PteGlu1) is merely the parent structure of this large family of coenzymes. Members of the family differ in the oxidation state of the pteridine ring, the character of the one-carbon substituent at the N5 and N10 positions (see folate transformations I), and the number of conjugated glutamate residues (see folate polyglutamylation).

About This Pathway

While plants and many microorganisms can synthesize folate coenzymes by the de novo synthesis pathway (see superpathway of tetrahydrofolate biosynthesis), many of them are also capable of salvaging folate from different varieties, such as the 5,10-methenyl form, or the 5- or 10-formyl forms. This pathway describes the conversion of pre-existing 5,10-methylene-tetrahydrofolate and N10-formyl-tetrahydrofolate to tetrahydrofolate.

As vertebrates are not able to synthesize folate in vivo, they are absolutely dependent on nutritional sources, making folate a vitamin. Food folates exist mainly as the polyglutamylated forms N5-methyl-tetrahydrofolate and N10-formyl-tetrahydrofolate (formyl-H4PteGlun) [PMID 405403]. The polyglutamyl folates are first hydrolyzed to monoglutamate forms by γ-glutamyl hydrolase, and subsequently metabolized into N5-methyl-tetrahydropteroyl mono-L-glutamate. More about that process is found at the pathway glutamate removal from folates.

Insufficient supply of the vitamin in vertebrates leads to anemia in adults, and has been shown to cause neural tube malformation in human embryos [PMID 11744531]. In addition, folate defficiency has been linked to a number of other birth defects, several types of cancer, dementia, affective disorders, Down's syndrom, and serious conditions affecting pregnancy outcome (for a review, see [PMID 11001804]).
